A KEGG organism pathway
Organism: Sulfurovum lithotrophicum (Prokaryotes > Bacteria > Campylobacterota > Sulfurovum)
Genes are placed on KEGG's reference pathway by orthology. The organism may not use every step.

## Genes
* YH65_10170: D-alanine--D-alanine ligase [K01921; EC 6.3.2.4]
* YH65_01620: alanine racemase [K01775; EC 5.1.1.1]
* YH65_07515: UDP-N-acetylmuramoylalanyl-D-glutamyl-2,6-diaminopimelate--D-alanyl-D-alanine ligase [K01929; EC 6.3.2.10]
* YH65_00660: phospho-N-acetylmuramoyl-pentapeptide-transferase [K01000; EC 2.7.8.13]
* YH65_09445: UDP-diphospho-muramoylpentapeptide beta-N-acetylglucosaminyltransferase [K02563; EC 2.4.1.227]

Name of this pathway: Vancomycin resistance - Sulfurovum lithotrophicum
KEGG pathway slh01502
Class: Human Diseases > Drug resistance: antimicrobial
